Lipid metabolism > lipid degradation > glycerol metabolism > FAD-dependent glycerol-3-phosphate dehydrogenase
Avicennia marina, MapMan bin assignment (PLAZA 5.0)

Identifier: 5.7.4.4
Parent bin: Lipid metabolism > lipid degradation > glycerol metabolism

Genes assigned to this bin (2):
- MSTRG.27484
- MSTRG.9152
